UDP-alpha-D-glucuronate biosynthesis in Motilibacter peucedani

Class: Nucleotide-sugar biosynthesis. Proteins placed by automatic annotation (unreviewed entries).

Sub-pathway: UDP-alpha-D-glucuronate from UDP-alpha-D-glucose
Step 1 of 1: UDP-glucose 6-dehydrogenase (EC 1.1.1.22). Genes: CLV35_3286 (A0A420XMD3)
  UDP-alpha-D-glucose + 2 NAD(+) + H2O = UDP-alpha-D-glucuronate + 2 NADH + 3 H(+) [RHEA:23596]
